Iron-sulfur cluster biosynthesis in Zygosaccharomyces rouxii

Class: Cofactor biosynthesis. Proteins placed by automatic annotation (unreviewed entries).

Other members. Genes: ZYRO0F06688g (C5DXP4)
